Organism: Avicennia marina
Source: MapMan bin assignment (PLAZA 5.0)

Preinitiation (21):
MSTRG.13294, MSTRG.14768, MSTRG.16715, MSTRG.178, MSTRG.18104, MSTRG.18315, MSTRG.19155, MSTRG.19560, MSTRG.20571, MSTRG.20841, MSTRG.21381, MSTRG.21501, MSTRG.2199, MSTRG.23216, MSTRG.24327, MSTRG.26309, MSTRG.2678, MSTRG.5418, MSTRG.6018, MSTRG.7808, MSTRG.8063

Initiation (10):
MSTRG.3853, MSTRG.287, MSTRG.870, MSTRG.21676, MSTRG.5720, MSTRG.20289, MSTRG.18839, MSTRG.22727, MSTRG.11119, MSTRG.19995

Elongation (28):
MSTRG.11337, MSTRG.11538, MSTRG.13828, MSTRG.1421, MSTRG.14972, MSTRG.17714, MSTRG.1809, MSTRG.18604, MSTRG.18760, MSTRG.19298, MSTRG.19474, MSTRG.21003, MSTRG.21004, MSTRG.21010, MSTRG.21172, MSTRG.22957, MSTRG.23471, MSTRG.23740, MSTRG.25372, MSTRG.25728, MSTRG.4345, MSTRG.487, MSTRG.5853, MSTRG.6145, MSTRG.6224,
MSTRG.6253, MSTRG.6484, MSTRG.7977

Maturation (7):
MSTRG.5173, MSTRG.17098, MSTRG.20351, MSTRG.2330, MSTRG.22268, MSTRG.17761, MSTRG.23901

Telomere (16):
MSTRG.9604, MSTRG.12708, MSTRG.17034, MSTRG.9305, MSTRG.16765, MSTRG.279, MSTRG.8257, MSTRG.26699, MSTRG.3884, MSTRG.25113, MSTRG.18253, MSTRG.4788, MSTRG.21208, MSTRG.18568, MSTRG.19166, MSTRG.17916

Endoreduplication (1):
MSTRG.21410

MapMan bin: Cell cycle organisation > DNA replication
Identifier: 13.2
Parent bin: Cell cycle organisation
Child terms with annotated genes: Cell cycle organisation > DNA replication > preinitiation (21); Cell cycle organisation > DNA replication > initiation (10); Cell cycle organisation > DNA replication > elongation (28); Cell cycle organisation > DNA replication > maturation (7); Cell cycle organisation > DNA replication > telomere replication (16); Cell cycle organisation > DNA replication > endoreduplication (1)
